DUMP biosynthesis in Anoplopoma fimbria

Class: Pyrimidine metabolism. Proteins placed by automatic annotation (unreviewed entries).

Sub-pathway: dUMP from dCTP (dUTP route)
Step 2 of 2: dUTP diphosphatase (EC 3.6.1.23). Genes: DUT (C3KK54)
  dUTP + H2O = dUMP + diphosphate + H(+) [RHEA:10248]
